L-ornithine biosynthesis I

Organism: Trifolium pratense
Source: RedcloverCyc enzyme list, placed on PMN pathways by enzyme name (computationally predicted pathway/genome database)

Identifier: GLUTORN-PWY
Pathway class: L-Ornithine Biosynthesis
Part of: L-arginine biosynthesis I (via L-ornithine)
Evidence in the reference record: experimental

Summary (from the reference record of this pathway):
The non-protein amino acid ornithine is an important precursor involved in the biosynthesis of several compounds including arginine and proline, and polyamines. In plants ornithine is believed to be synthesized from glutamate via acetylated intermediates [PMID 16122935]. Two alternative routes have been proposed, the liner pathway (depicted here), and the cyclic pathway (arginine biosynthesis II (acetyl cycle)). In the linear pathway, acetylornithine deacetylase (NAOD) is required for releasing ornithine from acetylornithine in the last step. NAOD activity has not been reported in plants however putative acetylornithine deacetlyase coding genes exist in plants [PMID 16122935].

Steps:
1. acetyl-CoA + L-glutamate => N-acetyl-L-glutamate + coenzyme A + H+ (EC 2.3.1.1; N-ACETYLTRANSFER-RXN)
   enzyme: N-acetylglutamate synthase, encoded by TP57577_TGAC_V2_GENE21854, TP57577_TGAC_V2_GENE11806, TP57577_TGAC_V2_GENE36111
2. N-acetyl-L-glutamate + ATP => N-acetylglutamyl-phosphate + ADP (EC 2.7.2.8; ACETYLGLUTKIN-RXN)
   enzyme: acetylglutamate kinase, encoded by TP57577_TGAC_V2_GENE12308
3. H+ + N-acetylglutamyl-phosphate + NADPH => N-acetyl-L-glutamate 5-semialdehyde + NADP+ + phosphate (EC 1.2.1.38; N-ACETYLGLUTPREDUCT-RXN)
   enzyme: N-acetylglutamylphosphate reductase, encoded by TP57577_TGAC_V2_GENE11154, TP57577_TGAC_V2_GENE14865
4. L-glutamate + N-acetyl-L-glutamate 5-semialdehyde <=> N-acetyl-L-ornithine + 2-oxoglutarate (EC 2.6.1.11; ACETYLORNTRANSAM-RXN)
   enzyme: N-acetylornithine aminotransferase, encoded by TP57577_TGAC_V2_GENE32122, TP57577_TGAC_V2_GENE39114, TP57577_TGAC_V2_GENE10177
5. N-acetyl-L-ornithine + H2O => L-ornithine + acetate (EC 3.5.1.16; ACETYLORNDEACET-RXN)
   no enzyme is linked to this step in the database

Genes (9): TP57577_TGAC_V2_GENE21854, TP57577_TGAC_V2_GENE11806, TP57577_TGAC_V2_GENE36111, TP57577_TGAC_V2_GENE12308, TP57577_TGAC_V2_GENE11154, TP57577_TGAC_V2_GENE14865, TP57577_TGAC_V2_GENE32122, TP57577_TGAC_V2_GENE39114, TP57577_TGAC_V2_GENE10177
